Organism: Xenopus tropicalis

Ligands in cell-cell communication lists:
1. fn1: listed by ConnectomeDB2025; inferred from the human pair; PMID 17986615
2. mmrn2: listed by ConnectomeDB2025; inferred from the human pair; PMID 28671670

Receptor: cd248